A KEGG organism pathway
Organism: Bacillus nitratireducens (Prokaryotes > Bacteria > Bacilli > Bacillus)
Projected from a reference pathway through KEGG orthologs, so not all of it need apply to this organism.

Reaction sequence 1
Step 1: L-Aspartate => Iminoaspartate. L-Aspartate + Oxygen <=> Iminoaspartate + Hydrogen peroxide (R00481, EC 1.4.3.16). Catalysed by L-aspartate oxidase: nadB (GSN03_21080).
Step 2: Iminoaspartate => Quinolinate. Quinolinate + 2 H2O + Orthophosphate <=> Iminoaspartate + Glycerone phosphate (R04292, EC 2.5.1.72). Catalysed by quinolinate synthase: nadA (GSN03_21070).
Step 3: Quinolinate => Nicotinate D-ribonucleotide. Nicotinate D-ribonucleotide + Diphosphate + CO2 <=> Quinolinate + 5-Phospho-alpha-D-ribose 1-diphosphate (R03348, EC 2.4.2.19). Catalysed by nicotinate-nucleotide pyrophosphorylase (carboxylating): nadC (GSN03_21075).
Step 4: Nicotinate D-ribonucleotide <=> Deamino-NAD+. ATP + Nicotinate D-ribonucleotide <=> Diphosphate + Deamino-NAD+ (R03005, EC 2.7.7.18). Catalysed by nicotinate-nucleotide adenylyltransferase: GSN03_20630.
Step 5: Deamino-NAD+ => NAD+. ATP + Deamino-NAD+ + Ammonia <=> AMP + Diphosphate + NAD+ (R00189, EC 6.3.1.5). Catalysed by NAD+ synthase: nadE (GSN03_09760).

Further reactions
  Succinate semialdehyde => Succinate. Succinate semialdehyde + NAD+ + H2O <=> Succinate + NADH + H+ (R00713, EC 1.2.1.16). Catalysed by succinate-semialdehyde dehydrogenase / glutarate-semialdehyde dehydrogenase: gabD (GSN03_01785).
  Succinate semialdehyde => Succinate. Succinate semialdehyde + NADP+ + H2O <=> Succinate + NADPH + H+ (R00714, EC 1.2.1.16, 1.2.1.79). Catalysed by succinate-semialdehyde dehydrogenase / glutarate-semialdehyde dehydrogenase: gabD.
  Nicotinate D-ribonucleotide <=> Nicotinate. Nicotinate D-ribonucleotide + Diphosphate + ADP + Orthophosphate <=> Nicotinate + 5-Phospho-alpha-D-ribose 1-diphosphate + ATP + H2O + H+ (R01724, EC 6.3.4.21). Catalysed by nicotinate phosphoribosyltransferase: GSN03_03275, GSN03_22305.
  Nicotinate D-ribonucleotide => Nicotinate D-ribonucleoside. Nicotinate D-ribonucleotide + H2O <=> Nicotinate D-ribonucleoside + Orthophosphate (R03346, EC 3.1.3.5). Catalysed by 5'-nucleotidase: GSN03_19455.
  Nicotinate D-ribonucleoside <=> Nicotinate. Nicotinate D-ribonucleoside + Orthophosphate <=> Nicotinate + alpha-D-Ribose 1-phosphate + H+ (R02295, EC 2.4.2.1). Catalysed by purine-nucleoside phosphorylase: GSN03_19385; purine-nucleoside phosphorylase: deoD (GSN03_07415).
  Nicotinamide D-ribonucleotide <=> NAD+. ATP + Nicotinamide D-ribonucleotide <=> Diphosphate + NAD+ (R00137, EC 2.7.7.18). Catalysed by nicotinate-nucleotide adenylyltransferase: GSN03_20630.
  NAD+ => NADP+. ATP + NAD+ <=> ADP + NADP+ (R00104, EC 2.7.1.23). Catalysed by NAD+ kinase: GSN03_06160, GSN03_22070.
  NAD+ => Nicotinamide. NAD+ + Histone N6-acetyl-L-lysine + H2O <=> Nicotinamide + Histone-L-lysine + O-Acetyl-ADP-ribose + H+ (R10633, EC 2.3.1.286). Catalysed by NAD-dependent protein deacetylase/lipoamidase: GSN03_14925.
  NAD+ => Nicotinamide. NAD+ + Protein N6-acetyl-L-lysine + H2O <=> Nicotinamide + Protein lysine + O-Acetyl-ADP-ribose + H+ (R10634, EC 2.3.1.286). Catalysed by NAD-dependent protein deacetylase/lipoamidase: GSN03_14925.
  Nicotinamide D-ribonucleotide => Nicotinamide-beta-riboside. Nicotinamide D-ribonucleotide + H2O <=> Nicotinamide-beta-riboside + Orthophosphate (R02323, EC 3.1.3.5). Catalysed by 5'-nucleotidase: GSN03_19455.
  Nicotinamide-beta-riboside <=> Nicotinamide. Nicotinamide-beta-riboside + Orthophosphate <=> Nicotinamide + alpha-D-Ribose 1-phosphate (R02294, EC 2.4.2.1). Catalysed by purine-nucleoside phosphorylase: GSN03_19385; purine-nucleoside phosphorylase: deoD.

Name of this pathway: Nicotinate and nicotinamide metabolism - Bacillus nitratireducens
KEGG pathway bnt00760
Class: Metabolism > Metabolism of cofactors and vitamins

Modules complete in this genome
  NAD biosynthesis, aspartate => quinolinate => NAD (M00115)
